Pathway: Pantothenate and CoA biosynthesis - Halioglobus japonicus
KEGG pathway hja00770
Organism: Halioglobus japonicus (Prokaryotes > Bacteria > other Gammaproteobacteria > Halioglobus)
Derived from the reference map by orthology, which does not show that the pathway is active here.
Class: Metabolism > Metabolism of cofactors and vitamins

Coenzyme A biosynthesis, pantothenate => CoA (module M00120, complete in this genome)
Step 1: Pantothenate => D-4'-Phosphopantothenate. ATP + Pantothenate <=> ADP + D-4'-Phosphopantothenate (R03018, EC 2.7.1.33). Catalysed by type III pantothenate kinase: BST95_19115.
Step 2: D-4'-Phosphopantothenate => (R)-4'-Phosphopantothenoyl-L-cysteine. CTP + D-4'-Phosphopantothenate + L-Cysteine <=> CMP + Diphosphate + (R)-4'-Phosphopantothenoyl-L-cysteine (R04231, EC 6.3.2.5). Catalysed by phosphopantothenoylcysteine decarboxylase / phosphopantothenate---cysteine ligase: BST95_03295.
Step 3: (R)-4'-Phosphopantothenoyl-L-cysteine => Pantetheine 4'-phosphate. (R)-4'-Phosphopantothenoyl-L-cysteine <=> Pantetheine 4'-phosphate + CO2 (R03269, EC 4.1.1.36). Catalysed by phosphopantothenoylcysteine decarboxylase / phosphopantothenate---cysteine ligase: BST95_03295.
Step 4: Pantetheine 4'-phosphate <=> Dephospho-CoA. ATP + Pantetheine 4'-phosphate <=> Diphosphate + Dephospho-CoA (R03035, EC 2.7.7.3). Catalysed by pantetheine-phosphate adenylyltransferase: BST95_03325.
Step 5: Dephospho-CoA => CoA. ATP + Dephospho-CoA <=> ADP + CoA (R00130, EC 2.7.1.24). Catalysed by dephospho-CoA kinase: BST95_17455.

Pantothenate biosynthesis, valine/L-aspartate => pantothenate (module M00119, partly present)
Step 1: L-Valine <=> 3-Methyl-2-oxobutanoic acid. L-Valine + 2-Oxoglutarate <=> 3-Methyl-2-oxobutanoic acid + L-Glutamate (R01214, EC 2.6.1.42). Catalysed by branched-chain amino acid aminotransferase: BST95_04365, BST95_13365.
Step 2: 3-Methyl-2-oxobutanoic acid => 2-Dehydropantoate. 5,10-Methylenetetrahydrofolate + 3-Methyl-2-oxobutanoic acid + H2O <=> Tetrahydrofolate + 2-Dehydropantoate (R01226, EC 2.1.2.11). Catalysed by 3-methyl-2-oxobutanoate hydroxymethyltransferase: BST95_05810.
Step 3: 2-Dehydropantoate <=> (R)-Pantoate. (R)-Pantoate + NADP+ <=> 2-Dehydropantoate + NADPH + H+ (R02472, EC 1.1.1.169). Catalysed by 2-dehydropantoate 2-reductase: BST95_17365.
Step 4: New starting compound: L-Aspartate => beta-Alanine. Reaction R00489. No gene is listed for this step.
Step 5: (R)-Pantoate + beta-Alanine => Pantothenate. Reaction R02473. No gene is listed for this step.

Further reactions
  3-Aminopropanal => beta-Alanine. 3-Aminopropanal + NAD+ + H2O <=> beta-Alanine + NADH + H+ (R00904, EC 1.2.1.3). Catalysed by aldehyde dehydrogenase (NAD+): BST95_14125, BST95_10025.
  Pantetheine 4'-phosphate <=> Dephospho-CoA. Dephospho-CoA + H2O <=> Pantetheine 4'-phosphate + AMP (R03036, EC 3.6.1.9). Catalysed by nucleoside triphosphate diphosphatase: BST95_09770.
  CoA + Apo-[acyl-carrier protein] => Acyl-carrier protein + Adenosine 3',5'-bisphosphate. CoA + Apo-[acyl-carrier protein] <=> Adenosine 3',5'-bisphosphate + Acyl-carrier protein (R01625, EC 2.7.8.7). Catalysed by holo-[acyl-carrier protein] synthase: BST95_09755.
  Acyl-carrier protein => Pantetheine 4'-phosphate + Apo-[acyl-carrier protein]. Acyl-carrier protein + H2O <=> Pantetheine 4'-phosphate + Apo-[acyl-carrier protein] (R01623, EC 3.1.4.14). Catalysed by acyl carrier protein phosphodiesterase: BST95_06525.
  Pyruvate => (S)-2-Acetolactate. (S)-2-Acetolactate + CO2 <=> 2 Pyruvate (R00226, EC 2.2.1.6). Catalysed by acetolactate synthase I/II/III large subunit: BST95_18305, BST95_15730, BST95_10560; acetolactate synthase I/III small subunit: BST95_18300.
  (S)-2-Acetolactate => (R)-2,3-Dihydroxy-3-methylbutanoate. (R)-2,3-Dihydroxy-3-methylbutanoate + NADP+ <=> (S)-2-Acetolactate + NADPH + H+ (R04439, EC 1.1.1.86). Catalysed by ketol-acid reductoisomerase: BST95_18285.
  (R)-2,3-Dihydroxy-3-methylbutanoate => 3-Methyl-2-oxobutanoic acid. (R)-2,3-Dihydroxy-3-methylbutanoate <=> 3-Methyl-2-oxobutanoic acid + H2O (R04441, EC 4.2.1.9). Catalysed by dihydroxy-acid dehydratase: BST95_02530.
  Pantetheine => Pantetheine 4'-phosphate. ATP + Pantetheine <=> ADP + Pantetheine 4'-phosphate (R02971, EC 2.7.1.33). Catalysed by type III pantothenate kinase: BST95_19115.
  N-((R)-Pantothenoyl)-L-cysteine => (R)-4'-Phosphopantothenoyl-L-cysteine. ATP + N-((R)-Pantothenoyl)-L-cysteine <=> ADP + (R)-4'-Phosphopantothenoyl-L-cysteine (R04391, EC 2.7.1.33). Catalysed by type III pantothenate kinase: BST95_19115.

Modules complete in this genome
  Valine/isoleucine biosynthesis, pyruvate => valine / 2-oxobutanoate => isoleucine (M00019)
  Coenzyme A biosynthesis, pantothenate => CoA (M00120)
